Organism: Oryza sativa Japonica Group
Source: MapMan bin assignment (MapMan store resource 541)

Component MSI1 (1):
LOC4333540

Component FIE (2):
LOC4344620, LOC9271694

Component EMF2/VRN2/FIS2 (2):
- LOC4335036 (polycomb group protein EMF2A-like)
- LOC4346674 (polycomb group protein EMF2B-like)

Catalytic component CLF/SWN/MEA (2):
LOC4332612, LOC4340748

MapMan bin: Chromatin organisation > post-translational histone modification > histone methylation > lysine methylation > class-I histone methyltransferase activities > PRC2 histone methylation complex > VRN/FIS/EMF core subcomplexes
Identifier: 12.3.1.1.2.1.1
Parent bin: Chromatin organisation > post-translational histone modification > histone methylation > lysine methylation > class-I histone methyltransferase activities > PRC2 histone methylation complex
Child terms with annotated genes: Chromatin organisation > post-translational histone modification > histone methylation > lysine methylation > class-I histone methyltransferase activities > PRC2 histone methylation complex > VRN/FIS/EMF core subcomplexes > component MSI1 (1); Chromatin organisation > post-translational histone modification > histone methylation > lysine methylation > class-I histone methyltransferase activities > PRC2 histone methylation complex > VRN/FIS/EMF core subcomplexes > component FIE (2); Chromatin organisation > post-translational histone modification > histone methylation > lysine methylation > class-I histone methyltransferase activities > PRC2 histone methylation complex > VRN/FIS/EMF core subcomplexes > component EMF2/VRN2/FIS2 (2); Chromatin organisation > post-translational histone modification > histone methylation > lysine methylation > class-I histone methyltransferase activities > PRC2 histone methylation complex > VRN/FIS/EMF core subcomplexes > catalytic component CLF/SWN/MEA (2)
